Pathway: Protein export - Nocardioides okcheonensis
KEGG pathway noq03060
Organism: Nocardioides okcheonensis (Prokaryotes > Bacteria > Actinomycetota > Nocardioides)
The steps and any description are KEGG's general ones. This genome's genes are matched to them by orthology.
Class: Genetic Information Processing > Folding, sorting and degradation

[Genes]
secY (LN652_17410): preprotein translocase subunit SecY [K03076]
secE (LN652_16455): preprotein translocase subunit SecE [K03073]
secG (LN652_04040): preprotein translocase subunit SecG [K03075]
secD (LN652_09705): protein translocase subunit SecD [K12257]
yajC (LN652_04565): preprotein translocase subunit YajC [K03210]
yidC (LN652_13120): membrane protein insertase YidC [K03217]
yidC (LN652_18355): membrane protein insertase YidC [K03217]
secA (LN652_18950): preprotein translocase subunit SecA [K03070; EC 7.4.2.8]
ffh (LN652_05875): signal recognition particle protein [K03106; EC 3.6.5.4]
ffs (LN652_14565): signal recognition particle sRNA small type [K01983]
ftsY (LN652_05905): signal recognition particle-docking protein FtsY [K03110]
LN652_05145: ArsA family ATPase [K01551; EC 7.3.2.7, 7.3.-.-]
tatB (LN652_18970): Sec-independent protein translocase protein TatB [K03117]
LN652_21440: twin-arginine translocase TatA/TatE family subunit [K03117]
tatC (LN652_02000): twin-arginine translocase subunit TatC [K03118]
tatC (LN652_21430): twin-arginine translocase subunit TatC [K03118]
lepB (LN652_02145): signal peptidase I [K03100; EC 3.4.21.89]
lepB (LN652_05815): signal peptidase I [K03100; EC 3.4.21.89]
lepB (LN652_10745): signal peptidase I [K03100; EC 3.4.21.89]
lspA (LN652_04800): signal peptidase II [K03101; EC 3.4.23.36]
